Pathway: Mycolic acid biosynthesis - Vibrio neocaledonicus
KEGG pathway vnl00074
Organism: Vibrio neocaledonicus (Prokaryotes > Bacteria > other Gammaproteobacteria > Vibrio)
Derived from the reference map by orthology, which does not show that the pathway is active here.
Only part of this genome's gene assignments is listed here.
Class: Metabolism > Lipid metabolism

[Reactions]
* Malonyl-CoA + Acyl-carrier protein => Malonyl-[acyl-carrier protein]. Malonyl-CoA + Acyl-carrier protein <=> CoA + Malonyl-[acyl-carrier protein] (R01626, EC 2.3.1.39). Catalysed by [acyl-carrier-protein] S-malonyltransferase: fabD (D3H41_11305).
* Apo-[acyl-carrier protein] => Acyl-carrier protein. CoA + Apo-[acyl-carrier protein] <=> Adenosine 3',5'-bisphosphate + Acyl-carrier protein (R01625, EC 2.7.8.7). Catalysed by holo-[acyl-carrier protein] synthase: D3H41_13900.
